Fatty Acid Degradation in Actinotignum timonense
Subsystem of 1870995.7 (emmamglass/ProbioticsAndWomensHealth), a genome-scale metabolic model of Actinotignum timonense. It holds 5 reactions and 8 genes.
The model file names no subsystems; reactions are grouped by the subsystem or pathway that their identifiers have in BiGG, VMH, KEGG or MetaCyc, so a group may be only a fragment of its pathway.
Identifiers like asg:FB03_09020 are KEGG genes, often of other species, which seem to stand in for this genome's matching genes.

reaction | equation | compartment | EC | gene rule | PMID
rxn31210_c: Acetyl-Coa C-Acyltransferase, Putative / 3-Ketoacyl-Coa Thiolase, Putative | 2 Acetyl-CoA <-> CoA + Acetoacetyl-CoA | cytosol | 2.3.1.9 | asg:FB03_09020 | -
rxn05871_c: primary_alcohol:NAD+ oxidoreductase | 1-Alcohol + NAD <-> RCHO + NADH + H+ | cytosol | 1.1.1.1, 1.1.1.71 | std:SPPN_10495 or asg:FB03_08365 or asg:FB03_02890 or asg:FB03_03950 or asg:FB03_05125 | -
rxn31412_c: Butanoyl-CoA:oxygen 2-oxidoreductase | FAD + Butyryl-CoA <-> Crotonyl-CoA + FADH2 | cytosol | 1.3.3.6, 1.3.8.1, 1.3.99.- | ctc:CTC_01387 | -
rxn34630_c: Probable Enoyl-Coa Hydratase/Isomerase | H2O + Crotonyl-CoA <-> (S)-3-Hydroxybutyryl-CoA | cytosol | 4.2.1.-, 4.2.1.17, 4.2.1.55 | dex:HWD60_13890 | -
rxn01802_c: Glutaryl-CoA:(acceptor) 2,3-oxidoreductase (decarboxylating) | Glutaryl-CoA + FAD + H+ <-> CO2 + Crotonyl-CoA + FADH2 | cytosol | 1.3.99.7 | - | -

Genes: asg:FB03_09020, std:SPPN_10495, asg:FB03_08365, asg:FB03_02890, asg:FB03_03950, asg:FB03_05125, ctc:CTC_01387, dex:HWD60_13890